Protein biosynthesis > ribosome biogenesis > small ribosomal subunit (SSU) > SSU processome > SSU processome assembly > assembly factor *(Rrp9/YAO1)
Solanum tuberosum, MapMan bin assignment (Mercator4 v7, UniTato)

Identifier: 17.1.3.2.1.8
Parent bin: Protein biosynthesis > ribosome biogenesis > small ribosomal subunit (SSU) > SSU processome > SSU processome assembly

Genes assigned to this bin (1):
- Soltu.DM.02G012800
